Organism: Danio rerio

Inferred computationally, by protein orthology, from the curated human pathway; names of forms and residue numbers follow that pathway's proteins.

Steps:

Step 1: NGF homodimer binds to p75NTR
Reaction: mature beta-NGF homodimer [extracellular region] + ngfrb(29-427) [plasma membrane] → mature NGF homodimer:p75NTR [plasma membrane]
Where:
  mature beta-NGF homodimer = complex of 2 NGF (ngfb)
  mature NGF homodimer:p75NTR = complex of mature beta-NGF homodimer, ngfrb(29-427)
References, PMID: 17196528, 15131306, 8120051
Leads on, in another pathway, to: p75NTR interacts with RIP2

Members (2): ngfb, ngfrb

These steps make up the pathway: NFG and proNGF binds to p75NTR
Reactome R-DRE-205017; GO: neurotrophin TRK receptor signaling pathway (GO:0048011)

Part of: p75 NTR receptor-mediated signalling